Organism: Avicennia marina
Source: MapMan bin assignment (PLAZA 5.0)

Genes assigned to this bin (1):
- MSTRG.9841

MapMan bin: Coenzyme metabolism > chlorophyll metabolism > chlorophyll catabolism > 7-hydroxymethyl chlorophyll(ide) a reductase (HCAR)
Identifier: 7.13.2.3
Parent bin: Coenzyme metabolism > chlorophyll metabolism > chlorophyll catabolism
